Teichoic acid biosynthesis - Williamsia herbipolensis
KEGG pathway whr00552
Organism: Williamsia herbipolensis (Prokaryotes > Bacteria > Actinomycetota > Williamsia)
Genes are placed on KEGG's reference pathway by orthology. The organism may not use every step.
Class: Metabolism > Glycan biosynthesis and metabolism

[Reactions]
di-trans,poly-cis-Undecaprenyl diphosphate => di-trans,poly-cis-Undecaprenyl phosphate. di-trans,poly-cis-Undecaprenyl diphosphate + H2O <=> di-trans,poly-cis-Undecaprenyl phosphate + Orthophosphate (R05627, EC 3.6.1.27). Catalysed by undecaprenyl-diphosphatase: OG579_02315, OG579_08050, OG579_14815.
UDP-N-acetyl-D-glucosamine + di-trans,poly-cis-Undecaprenyl phosphate => N-Acetyl-alpha-D-glucosaminyl-diphospho-ditrans,octacis-undecaprenol. UDP-N-acetyl-D-glucosamine + di-trans,poly-cis-Undecaprenyl phosphate <=> N-Acetyl-alpha-D-glucosaminyl-diphospho-ditrans,octacis-undecaprenol + UMP (R12859, EC 2.7.8.33). Catalysed by UDP-GlcNAc:undecaprenyl-phosphate/decaprenyl-phosphate GlcNAc-1-phosphate transferase: OG579_21860.
N-Acetyl-alpha-D-glucosaminyl-diphospho-ditrans,octacis-undecaprenol + UDP-N-acetyl-D-mannosamine => N-Acetyl-beta-D-mannosaminyl-(1->4)-N-acetyl-alpha-D-glucosaminyl-diphospho-ditrans,octacis-undecaprenol. UDP-N-acetyl-D-mannosamine + N-Acetyl-alpha-D-glucosaminyl-diphospho-ditrans,octacis-undecaprenol <=> N-Acetyl-beta-D-mannosaminyl-(1->4)-N-acetyl-alpha-D-glucosaminyl-diphospho-ditrans,octacis-undecaprenol + UDP (R06129, EC 2.4.1.187). Catalysed by N-acetylglucosaminyldiphosphoundecaprenol N-acetyl-beta-D-mannosaminyltransferase: OG579_08415.
